A KEGG organism pathway
Organism: Novibacillus thermophilus (Prokaryotes > Bacteria > Bacilli > Novibacillus)
The steps and any description are KEGG's general ones. This genome's genes are matched to them by orthology.

Reactions:
Succinate + Quinone => Fumarate + Hydroquinone. Quinone + Succinate <=> Hydroquinone + Fumarate (R02164, EC 1.3.5.1). Catalysed by succinate dehydrogenase flavoprotein subunit: B0W44_04225; succinate dehydrogenase cytochrome b subunit: B0W44_04220.
Ubiquinone + NADH + H+ => Ubiquinol + NAD+. Ubiquinone + NADH + H+ + 4 H+ <=> Ubiquinol + NAD+ + 4 H+ (R11945, EC 7.1.1.2). Catalysed by NADH-quinone oxidoreductase subunit A: B0W44_16990; NADH-quinone oxidoreductase subunit B: B0W44_16985; NADH-quinone oxidoreductase subunit C: B0W44_16980; NADH-quinone oxidoreductase subunit D: B0W44_16975; NADH-quinone oxidoreductase subunit H: B0W44_16970; NADH-quinone oxidoreductase subunit I: B0W44_16965; NADH-quinone oxidoreductase subunit J: B0W44_16960; NADH-quinone oxidoreductase subunit K: B0W44_16955; NADH-quinone oxidoreductase subunit L: B0W44_16950; NADH-quinone oxidoreductase subunit M: B0W44_16945; NADH-quinone oxidoreductase subunit N: B0W44_16940.

Other genes on the map:
B0W44_09050: FAD-dependent oxidoreductase [K03885; EC 1.6.5.9]
B0W44_14160: menaquinol-cytochrome C reductase [K03886; EC 7.1.1.8]
B0W44_14165: cytochrome b6 [K03887; EC 7.1.1.8]
B0W44_14170: cytochrome C oxidase Cbb3 [K03888; EC 7.1.1.8]
B0W44_04675: protoheme IX farnesyltransferase [K02257; EC 2.5.1.141]
B0W44_04540: hypothetical protein [K02277; EC 7.1.1.9]
B0W44_04535: cytochrome (ubi)quinol oxidase subunit III [K02276; EC 7.1.1.9]
B0W44_04530: cytochrome c oxidase subunit I [K02274; EC 7.1.1.9]
B0W44_14010: cytochrome C [K02274; EC 7.1.1.9]
B0W44_04525: cytochrome c oxidase subunit II [K02275; EC 7.1.1.9]
B0W44_14005: cytochrome B5 [K02275; EC 7.1.1.9]
B0W44_07990: hypothetical protein [K02275; EC 7.1.1.9]
B0W44_02920: hypothetical protein [K02259; EC 1.17.99.9]
B0W44_12385: cytochrome ubiquinol oxidase subunit I [K00425; EC 7.1.1.7]
B0W44_12390: cytochrome d ubiquinol oxidase subunit II [K00426; EC 7.1.1.7]
B0W44_09925: hypothetical protein [K08738]
B0W44_17000: F0F1 ATP synthase subunit beta [K02112; EC 7.1.2.2, 7.2.2.1]
B0W44_17005: F0F1 ATP synthase subunit gamma [K02115]
B0W44_17015: hypothetical protein [K02113]
B0W44_16995: F0F1 ATP synthase subunit epsilon [K02114]
B0W44_17030: F0F1 ATP synthase subunit A [K02108]
B0W44_17020: ATP synthase F0 subunit B [K02109]
B0W44_17025: F0F1 ATP synthase subunit C [K02110]
B0W44_13640: inorganic diphosphatase [K01507; EC 3.6.1.1]

Name of this pathway: Oxidative phosphorylation - Novibacillus thermophilus
KEGG pathway ntr00190
Class: Metabolism > Energy metabolism

Modules complete in this genome:
Cytochrome bc1 complex respiratory unit (M00151)
Cytochrome c oxidase, prokaryotes (M00155)
